A KEGG organism pathway
Organism: Leptospira mgodei (Prokaryotes > Bacteria > Spirochaetota > Leptospira)
Genes are placed on KEGG's reference pathway by orthology. The organism may not use every step.
Only part of this genome's gene assignments is listed here.

[Reaction sequence 1]
1. Pimeloyl-[acyl-carrier protein] => 8-Amino-7-oxononanoate. Pimeloyl-[acyl-carrier protein] + L-Alanine <=> 8-Amino-7-oxononanoate + Acyl-carrier protein + CO2 (R10124, EC 2.3.1.47). Catalysed by 8-amino-7-oxononanoate synthase: AB3N62_03420.
2. New starting compound: Pimeloyl-CoA => 8-Amino-7-oxononanoate. Pimeloyl-CoA + L-Alanine <=> 8-Amino-7-oxononanoate + CoA + CO2 (R03210, EC 2.3.1.47). Catalysed by 8-amino-7-oxononanoate synthase: AB3N62_03420.
3. 8-Amino-7-oxononanoate => 7,8-Diaminononanoate. S-Adenosyl-L-methionine + 8-Amino-7-oxononanoate <=> S-Adenosyl-4-methylthio-2-oxobutanoate + 7,8-Diaminononanoate (R03231, EC 2.6.1.62). Catalysed by adenosylmethionine---8-amino-7-oxononanoate aminotransferase: bioA (AB3N62_03935).
4. 7,8-Diaminononanoate => Dethiobiotin. ATP + 7,8-Diaminononanoate + CO2 <=> ADP + Orthophosphate + Dethiobiotin (R03182, EC 6.3.3.3). Catalysed by dethiobiotin synthetase: bioD (AB3N62_03930).
5. Dethiobiotin => Biotin. Dethiobiotin + Sulfur donor + 2 S-Adenosyl-L-methionine + 2 e- + 2 H+ <=> Biotin + 2 L-Methionine + 2 5'-Deoxyadenosine (R01078, EC 2.8.1.6). Catalysed by biotin synthase: bioB (AB3N62_03940).

[Further reactions]
- 8-Amino-7-(carboxyamino)nonanoate => Dethiobiotin. 8-Amino-7-(carboxyamino)nonanoate + ATP <=> Dethiobiotin + ADP + Orthophosphate (R12934, EC 6.3.3.3). Catalysed by dethiobiotin synthetase: bioD.

This pathway is Biotin metabolism - Leptospira mgodei.
KEGG pathway lmgo00780
Class: Metabolism > Metabolism of cofactors and vitamins

[Modules complete in this genome]
- Biotin biosynthesis, pimeloyl-ACP/CoA => biotin (M00123)
